# Fatty acid degradation - Caprimulgus europaeus (Eurasian nightjar)
KEGG pathway ceur00071
Organism: Caprimulgus europaeus (Eurasian nightjar)
The steps and any description are KEGG's general ones. This genome's genes are matched to them by orthology.
Only part of this genome's gene assignments is listed here.
Class: Metabolism > Lipid metabolism

## beta-Oxidation (module M00087, complete in this genome)
Step 1: Palmitoyl-CoA => trans-Hexadec-2-enoyl-CoA. Palmitoyl-CoA + FAD <=> trans-Hexadec-2-enoyl-CoA + FADH2 (R01279, EC 1.3.3.6, 1.3.8.7). Catalysed by acyl-CoA oxidase: ACOX3 (306718017), ACOX1 (306727105); acyl-CoA dehydrogenase: ACADM (306730823).
Step 2: trans-Hexadec-2-enoyl-CoA <=> (S)-3-Hydroxyhexadecanoyl-CoA. (S)-3-Hydroxyhexadecanoyl-CoA <=> trans-Hexadec-2-enoyl-CoA + H2O (R04738, EC 4.2.1.17). Catalysed by enoyl-CoA hydratase: ECHS1 (306719906); enoyl-CoA hydratase / 3-hydroxyacyl-CoA dehydrogenase / 3,2-trans-enoyl-CoA isomerase: EHHADH (306721132); enoyl-CoA hydratase / long-chain 3-hydroxyacyl-CoA dehydrogenase: HADHA (306728102).
Step 3: (S)-3-Hydroxyhexadecanoyl-CoA <=> 3-Oxopalmitoyl-CoA. (S)-3-Hydroxyhexadecanoyl-CoA + NAD+ <=> 3-Oxopalmitoyl-CoA + NADH + H+ (R04737, EC 1.1.1.211, 1.1.1.35). Catalysed by enoyl-CoA hydratase / 3-hydroxyacyl-CoA dehydrogenase / 3,2-trans-enoyl-CoA isomerase: EHHADH; enoyl-CoA hydratase / long-chain 3-hydroxyacyl-CoA dehydrogenase: HADHA.
Step 4: 3-Oxopalmitoyl-CoA <=> Tetradecanoyl-CoA + Acetyl-CoA. Tetradecanoyl-CoA + Acetyl-CoA <=> CoA + 3-Oxopalmitoyl-CoA (R03991, EC 2.3.1.16). Catalysed by acetyl-CoA acyltransferase 2: ACAA2 (306731303).
Step 5: Tetradecanoyl-CoA => trans-Tetradec-2-enoyl-CoA. Tetradecanoyl-CoA + FAD <=> trans-Tetradec-2-enoyl-CoA + FADH2 (R03990, EC 1.3.3.6, 1.3.8.7). Catalysed by acyl-CoA oxidase: ACOX3, ACOX1; acyl-CoA dehydrogenase: ACADM.
Step 6: trans-Tetradec-2-enoyl-CoA <=> (S)-3-Hydroxytetradecanoyl-CoA. (S)-3-Hydroxytetradecanoyl-CoA <=> trans-Tetradec-2-enoyl-CoA + H2O (R04740, EC 4.2.1.17). Catalysed by enoyl-CoA hydratase: ECHS1; enoyl-CoA hydratase / 3-hydroxyacyl-CoA dehydrogenase / 3,2-trans-enoyl-CoA isomerase: EHHADH; enoyl-CoA hydratase / long-chain 3-hydroxyacyl-CoA dehydrogenase: HADHA.
Step 7: (S)-3-Hydroxytetradecanoyl-CoA <=> 3-Oxotetradecanoyl-CoA. (S)-3-Hydroxytetradecanoyl-CoA + NAD+ <=> 3-Oxotetradecanoyl-CoA + NADH (R04739, EC 1.1.1.211, 1.1.1.35). Catalysed by enoyl-CoA hydratase / 3-hydroxyacyl-CoA dehydrogenase / 3,2-trans-enoyl-CoA isomerase: EHHADH; enoyl-CoA hydratase / long-chain 3-hydroxyacyl-CoA dehydrogenase: HADHA.
Step 8: 3-Oxotetradecanoyl-CoA <=> Lauroyl-CoA + Acetyl-CoA. Lauroyl-CoA + Acetyl-CoA <=> CoA + 3-Oxotetradecanoyl-CoA (R03858, EC 2.3.1.16). Catalysed by acetyl-CoA acyltransferase 2: ACAA2.
Step 9: Lauroyl-CoA => 2-trans-Dodecenoyl-CoA. Lauroyl-CoA + FAD <=> 2-trans-Dodecenoyl-CoA + FADH2 (R03857, EC 1.3.3.6, 1.3.8.7). Catalysed by acyl-CoA oxidase: ACOX3, ACOX1; acyl-CoA dehydrogenase: ACADM.
Step 10: 2-trans-Dodecenoyl-CoA <=> (S)-3-Hydroxydodecanoyl-CoA. (S)-3-Hydroxydodecanoyl-CoA <=> 2-trans-Dodecenoyl-CoA + H2O (R04170, EC 4.2.1.17). Catalysed by enoyl-CoA hydratase: ECHS1; enoyl-CoA hydratase / 3-hydroxyacyl-CoA dehydrogenase / 3,2-trans-enoyl-CoA isomerase: EHHADH; enoyl-CoA hydratase / long-chain 3-hydroxyacyl-CoA dehydrogenase: HADHA.
Step 11: (S)-3-Hydroxydodecanoyl-CoA <=> 3-Oxododecanoyl-CoA. (S)-3-Hydroxydodecanoyl-CoA + NAD+ <=> 3-Oxododecanoyl-CoA + NADH + H+ (R04741, EC 1.1.1.211, 1.1.1.35). Catalysed by enoyl-CoA hydratase / 3-hydroxyacyl-CoA dehydrogenase / 3,2-trans-enoyl-CoA isomerase: EHHADH; enoyl-CoA hydratase / long-chain 3-hydroxyacyl-CoA dehydrogenase: HADHA.
Step 12: 3-Oxododecanoyl-CoA <=> Decanoyl-CoA + Acetyl-CoA. Decanoyl-CoA + Acetyl-CoA <=> CoA + 3-Oxododecanoyl-CoA (R04742, EC 2.3.1.16). Catalysed by acetyl-CoA acyltransferase 2: ACAA2.
Step 13: Decanoyl-CoA => trans-Dec-2-enoyl-CoA. Decanoyl-CoA + FAD <=> trans-Dec-2-enoyl-CoA + FADH2 (R04754, EC 1.3.3.6, 1.3.8.7). Catalysed by acyl-CoA oxidase: ACOX3, ACOX1; acyl-CoA dehydrogenase: ACADM.
Step 14: trans-Dec-2-enoyl-CoA <=> (S)-Hydroxydecanoyl-CoA. (S)-Hydroxydecanoyl-CoA <=> trans-Dec-2-enoyl-CoA + H2O (R04744, EC 4.2.1.17). Catalysed by enoyl-CoA hydratase: ECHS1; enoyl-CoA hydratase / 3-hydroxyacyl-CoA dehydrogenase / 3,2-trans-enoyl-CoA isomerase: EHHADH; enoyl-CoA hydratase / long-chain 3-hydroxyacyl-CoA dehydrogenase: HADHA.
Step 15: (S)-Hydroxydecanoyl-CoA <=> 3-Oxodecanoyl-CoA. (S)-Hydroxydecanoyl-CoA + NAD+ <=> 3-Oxodecanoyl-CoA + NADH + H+ (R04743, EC 1.1.1.211, 1.1.1.35). Catalysed by enoyl-CoA hydratase / 3-hydroxyacyl-CoA dehydrogenase / 3,2-trans-enoyl-CoA isomerase: EHHADH; enoyl-CoA hydratase / long-chain 3-hydroxyacyl-CoA dehydrogenase: HADHA.
Step 16: 3-Oxodecanoyl-CoA <=> Octanoyl-CoA + Acetyl-CoA. Octanoyl-CoA + Acetyl-CoA <=> CoA + 3-Oxodecanoyl-CoA (R03778, EC 2.3.1.16). Catalysed by acetyl-CoA acyltransferase 2: ACAA2.
Step 17: Octanoyl-CoA => trans-Oct-2-enoyl-CoA. Octanoyl-CoA + FAD <=> trans-Oct-2-enoyl-CoA + FADH2 (R03777, EC 1.3.3.6, 1.3.8.7). Catalysed by acyl-CoA oxidase: ACOX3, ACOX1; acyl-CoA dehydrogenase: ACADM.
Step 18: trans-Oct-2-enoyl-CoA <=> (S)-3-Hydroxyoctanoyl-CoA. (S)-3-Hydroxyoctanoyl-CoA <=> trans-Oct-2-enoyl-CoA + H2O (R04746, EC 4.2.1.17). Catalysed by enoyl-CoA hydratase: ECHS1; enoyl-CoA hydratase / 3-hydroxyacyl-CoA dehydrogenase / 3,2-trans-enoyl-CoA isomerase: EHHADH; enoyl-CoA hydratase / long-chain 3-hydroxyacyl-CoA dehydrogenase: HADHA.
Step 19: (S)-3-Hydroxyoctanoyl-CoA <=> 3-Oxooctanoyl-CoA. (S)-3-Hydroxyoctanoyl-CoA + NAD+ <=> 3-Oxooctanoyl-CoA + NADH + H+ (R04745, EC 1.1.1.211, 1.1.1.35). Catalysed by enoyl-CoA hydratase / 3-hydroxyacyl-CoA dehydrogenase / 3,2-trans-enoyl-CoA isomerase: EHHADH; enoyl-CoA hydratase / long-chain 3-hydroxyacyl-CoA dehydrogenase: HADHA.
Step 20: 3-Oxooctanoyl-CoA <=> Hexanoyl-CoA + Acetyl-CoA. Hexanoyl-CoA + Acetyl-CoA <=> CoA + 3-Oxooctanoyl-CoA (R04747, EC 2.3.1.16). Catalysed by acetyl-CoA acyltransferase 2: ACAA2.
Step 21: Hexanoyl-CoA => trans-Hex-2-enoyl-CoA. Hexanoyl-CoA + FAD <=> trans-Hex-2-enoyl-CoA + FADH2 (R04751, EC 1.3.3.6, 1.3.8.7). Catalysed by acyl-CoA oxidase: ACOX3, ACOX1; acyl-CoA dehydrogenase: ACADM.
Step 22: trans-Hex-2-enoyl-CoA <=> (S)-Hydroxyhexanoyl-CoA. (S)-Hydroxyhexanoyl-CoA <=> trans-Hex-2-enoyl-CoA + H2O (R04749, EC 4.2.1.17). Catalysed by enoyl-CoA hydratase: ECHS1; enoyl-CoA hydratase / 3-hydroxyacyl-CoA dehydrogenase / 3,2-trans-enoyl-CoA isomerase: EHHADH; enoyl-CoA hydratase / long-chain 3-hydroxyacyl-CoA dehydrogenase: HADHA.
Step 23: (S)-Hydroxyhexanoyl-CoA <=> 3-Oxohexanoyl-CoA. (S)-Hydroxyhexanoyl-CoA + NAD+ <=> 3-Oxohexanoyl-CoA + NADH + H+ (R04748, EC 1.1.1.211, 1.1.1.35). Catalysed by enoyl-CoA hydratase / 3-hydroxyacyl-CoA dehydrogenase / 3,2-trans-enoyl-CoA isomerase: EHHADH; enoyl-CoA hydratase / long-chain 3-hydroxyacyl-CoA dehydrogenase: HADHA.
Step 24: 3-Oxohexanoyl-CoA <=> Butanoyl-CoA + Acetyl-CoA. Acetyl-CoA + Butanoyl-CoA <=> CoA + 3-Oxohexanoyl-CoA (R01177, EC 2.3.1.16). Catalysed by acetyl-CoA acyltransferase 2: ACAA2.
Step 25: Butanoyl-CoA => Crotonoyl-CoA. Butanoyl-CoA + FAD <=> FADH2 + Crotonoyl-CoA (R01175, EC 1.3.3.6, 1.3.8.7). Catalysed by acyl-CoA oxidase: ACOX3, ACOX1; acyl-CoA dehydrogenase: ACADM.
Step 26: Crotonoyl-CoA <=> (S)-3-Hydroxybutanoyl-CoA. (S)-3-Hydroxybutanoyl-CoA <=> Crotonoyl-CoA + H2O (R03026, EC 4.2.1.17). Catalysed by enoyl-CoA hydratase: ECHS1; enoyl-CoA hydratase / 3-hydroxyacyl-CoA dehydrogenase / 3,2-trans-enoyl-CoA isomerase: EHHADH; enoyl-CoA hydratase / long-chain 3-hydroxyacyl-CoA dehydrogenase: HADHA.
Step 27: (S)-3-Hydroxybutanoyl-CoA <=> Acetoacetyl-CoA. (S)-3-Hydroxybutanoyl-CoA + NAD+ <=> Acetoacetyl-CoA + NADH + H+ (R01975, EC 1.1.1.35). Catalysed by enoyl-CoA hydratase / 3-hydroxyacyl-CoA dehydrogenase / 3,2-trans-enoyl-CoA isomerase: EHHADH.
Step 28: Acetoacetyl-CoA <=> Acetyl-CoA. 2 Acetyl-CoA <=> CoA + Acetoacetyl-CoA (R00238, EC 2.3.1.16). Catalysed by acetyl-CoA acyltransferase 2: ACAA2.

## Further reactions
  Hexadecanoic acid <=> Palmitoyl-CoA. ATP + Hexadecanoic acid + CoA <=> AMP + Palmitoyl-CoA + Diphosphate (R01280, EC 6.2.1.3). Catalysed by long-chain-fatty-acid---CoA ligase: ACSL1 (306718134), ACSL5 (306719298), ACSL3 (306721215), ACSL6 (306721668), ACSL4 (306725048).
  L-Palmitoylcarnitine => Palmitoyl-CoA. Palmitoyl-CoA + L-Carnitine <=> CoA + L-Palmitoylcarnitine (R01923, EC 2.3.1.21). Catalysed by carnitine O-palmitoyltransferase 2: CPT2 (306723540); carnitine O-palmitoyltransferase 1, muscle isoform: CPT1B (306718765).
  cis,cis-3,6-Dodecadienoyl-CoA <=> trans,cis-Lauro-2,6-dienoyl-CoA (R04756, EC 5.3.3.8). Catalysed by enoyl-CoA hydratase / 3-hydroxyacyl-CoA dehydrogenase / 3,2-trans-enoyl-CoA isomerase: EHHADH.
  Primary alcohol <=> Aldehyde. Primary alcohol + NAD+ <=> Aldehyde + NADH + H+ (R00623, EC 1.1.1.1). Catalysed by S-(hydroxymethyl)glutathione dehydrogenase / alcohol dehydrogenase: LOC306717736 (306717736).
  Aldehyde <=> Fatty acid. Aldehyde + NAD+ + H2O <=> Fatty acid + NADH + H+ (R00631, EC 1.2.1.3). Catalysed by aldehyde dehydrogenase family 9 member A1: ALDH9A1 (306723655).
  Fatty acid => omega-Hydroxy fatty acid. Fatty acid + Oxygen + [Reduced NADPH---hemoprotein reductase] <=> omega-Hydroxy fatty acid + [Oxidized NADPH---hemoprotein reductase] + H2O (R01348, EC 1.14.14.80). Catalysed by long-chain fatty acid omega-monooxygenase: CYP2U1 (306717698).

## Modules complete in this genome
  beta-Oxidation, acyl-CoA synthesis (M00086)
  beta-Oxidation (M00087)
